Tetrahydrofolate interconversion in Caloramator mitchellensis

Class: One-carbon metabolism. Proteins placed by automatic annotation (unreviewed entries).

Member: glycine hydroxymethyltransferase (EC 2.1.2.1). Genes: glyA (ABG79_01404, A0A0R3JTR8)
  (6R)-5,10-methylene-5,6,7,8-tetrahydrofolate + glycine + H2O = (6S)-5,6,7,8-tetrahydrofolate + L-serine [RHEA:15481]
Member: formate--tetrahydrofolate ligase (EC 6.3.4.3). Genes: fhs (ABG79_00370, A0A0R3JVM8)
  (6S)-5,6,7,8-tetrahydrofolate + formate + ATP = (6R)-10-formyltetrahydrofolate + ADP + phosphate [RHEA:20221]
Member: methylenetetrahydrofolate dehydrogenase (NADP(+)) (EC 1.5.1.5); methenyltetrahydrofolate cyclohydrolase (EC 3.5.4.9). Genes: folD (ABG79_01321, A0A0R3JZZ5)
  (6R)-5,10-methylene-5,6,7,8-tetrahydrofolate + NADP(+) = (6R)-5,10-methenyltetrahydrofolate + NADPH [RHEA:22812]
  (6R)-5,10-methenyltetrahydrofolate + H2O = (6R)-10-formyltetrahydrofolate + H(+) [RHEA:23700]
